4-aminobutanoate degradation in Passerina amoena

Class: Amino-acid degradation. Proteins placed by automatic annotation (unreviewed entries).

Member: succinate-semialdehyde dehydrogenase (NAD(+)) (EC 1.2.1.24); succinate-semialdehyde dehydrogenase [NAD(P)(+)] (EC 1.2.1.16). Genes: Aldh5a1 (PASAMO_R10904, A0A852CX49)
  succinate semialdehyde + NAD(+) + H2O = succinate + NADH + 2 H(+) [RHEA:13217]
